Organism: Mus musculus

Inferred computationally, by protein orthology, from the curated human pathway; names of forms and residue numbers follow that pathway's proteins.

Steps in order:

(1) TNF-α:TNFR1 binds NSMAF
NSMAF [cytosol] + TNF-α trimer:TNFR1 trimer [plasma membrane] -> TNF-α:TNFR1:NSMAF [plasma membrane]
Where:
  TNF-α trimer:TNFR1 trimer = any of TNF-α:TNFR1, soluble TNF-α:TNFR1
  TNF-α:TNFR1 = complex of 3 TNFRSF1A(30-45) (Tnfrsf1a), TNF(1-233) trimer
  TNF(1-233) trimer = complex of 3 TNF(1-233)
  soluble TNF-α:TNFR1 = complex of 3 TNFRSF1A(30-45) (Tnfrsf1a), TNF-α trimer, soluble form
  TNF-α trimer, soluble form = complex of 3 TNF(77-233)
  TNF-α:TNFR1:NSMAF = complex of NSMAF, TNF-α trimer:TNFR1 trimer
PMID: 8808629, 8663014, 11435466
Follows, from another pathway: Soluble TNF-α binds TNFR1; Membrane-anchored TNF-α binds TNFR1
Followed by: step 2

(2) TNF-α:TNFR1:NSMAF binds RACK1
TNF-α:TNFR1:NSMAF [plasma membrane] + RACK1 [cytosol] -> TNF-α:TNFR1:NSMAF:RACK1 [plasma membrane]
Where:
  TNF-α:TNFR1:NSMAF:RACK1 = complex of TNF-α:TNFR1:NSMAF, RACK1
PMID: 20080539, 12391233
Followed by: step 3

(3) TNF-α:TNFR1:NSMAF:GNB2L1 associates with SMPD2,3
TNF-α:TNFR1:NSMAF:RACK1 + SMPD2,3 -> TNF-alpha:TNFR1:NSMAF:GNB2L1:SMPD2,3
Takes place in: plasma membrane
Where:
  SMPD2,3 = any of SMPD2, SMPD3
  TNF-alpha:TNFR1:NSMAF:GNB2L1:SMPD2,3 = complex of TNF-α:TNFR1:NSMAF:RACK1, SMPD2,3
PMID: 20080539, 12391233

Members (6): Nsmaf, Rack1, Smpd2, Smpd3, Tnf, Tnfrsf1a

Name of the pathway: TNFR1-mediated ceramide production
Reactome R-MMU-5626978; GO: positive regulation of ceramide biosynthetic process (GO:2000304)

Parent pathway: TNF signaling

PMID: 8808629, 9488730, 9620659, 8663014, 8657285, 9463, 11435466